Pathway: Riboflavin metabolism - Alkalibacterium sp. f15
KEGG pathway alkf00740
Organism: Alkalibacterium sp. f15 (Prokaryotes > Bacteria > Bacilli > Alkalibacterium)
Projected from a reference pathway through KEGG orthologs, so not all of it need apply to this organism.
Only part of this genome's gene assignments is listed here.
Class: Metabolism > Metabolism of cofactors and vitamins

[Reactions]
* 2,5-Diamino-6-(5-phospho-D-ribosylamino)pyrimidin-4(3H)-one => 5-Amino-6-(5'-phosphoribosylamino)uracil. 2,5-Diamino-6-(5-phospho-D-ribosylamino)pyrimidin-4(3H)-one + H2O <=> 5-Amino-6-(5'-phosphoribosylamino)uracil + Ammonia (R03459, EC 3.5.4.26). Catalysed by diaminohydroxyphosphoribosylaminopyrimidine deaminase / 5-amino-6-(5-phosphoribosylamino)uracil reductase: ribD (ACO1PF_09030).
* 5-Amino-6-(5'-phosphoribosylamino)uracil => 5-Amino-6-(5'-phospho-D-ribitylamino)uracil. 5-Amino-6-(5'-phospho-D-ribitylamino)uracil + NADP+ <=> 5-Amino-6-(5'-phosphoribosylamino)uracil + NADPH + H+ (R03458, EC 1.1.1.193). Catalysed by diaminohydroxyphosphoribosylaminopyrimidine deaminase / 5-amino-6-(5-phosphoribosylamino)uracil reductase: ribD.
* 5-Amino-6-(1-D-ribitylamino)uracil + L-3,4-Dihydroxybutan-2-one 4-phosphate => 6,7-Dimethyl-8-(D-ribityl)lumazine. 5-Amino-6-(1-D-ribitylamino)uracil + L-3,4-Dihydroxybutan-2-one 4-phosphate <=> 6,7-Dimethyl-8-(D-ribityl)lumazine + 2 H2O + Orthophosphate (R04457, EC 2.5.1.78). Catalysed by 6,7-dimethyl-8-ribityllumazine synthase: ribE (ACO1PF_09045).
